A KEGG organism pathway
Organism: Roseobacter fucihabitans (Prokaryotes > Bacteria > Alphaproteobacteria > Roseobacter)
Projected from a reference pathway through KEGG orthologs, so not all of it need apply to this organism.

Reactions:
* Ubiquinone + NADH + H+ => Ubiquinol + NAD+. Ubiquinone + NADH + H+ + 4 H+ <=> Ubiquinol + NAD+ + 4 H+ (R11945, EC 7.1.1.2). Catalysed by NADH-quinone oxidoreductase subunit A: ndhC (ROLI_012220); NADH-quinone oxidoreductase subunit B: nuoB (ROLI_012230); NADH-quinone oxidoreductase subunit C: nqo5 (ROLI_012250).

Name of this pathway: Oxidative phosphorylation - Roseobacter fucihabitans
KEGG pathway rfu00190
Class: Metabolism > Energy metabolism

Modules complete in this genome:
* Fumarate reductase, prokaryotes (M00150)
* Cytochrome c oxidase, cbb3-type (M00156)
* NADH:quinone oxidoreductase, prokaryotes (M00144)
* Succinate dehydrogenase, prokaryotes (M00149)
* Cytochrome bc1 complex respiratory unit (M00151)
* Cytochrome c oxidase, prokaryotes (M00155)
* F-type ATPase, prokaryotes and chloroplasts (M00157)
